Redox homeostasis
Malus domestica, MapMan bin assignment (PLAZA 5.0)

Identifier: 10
Child terms with annotated genes: Redox homeostasis > controlled reactive oxygen generation (13); Redox homeostasis > enzymatic reactive oxygen scavenging (34); Redox homeostasis > glutathione-based redox regulation (87); Redox homeostasis > thiol-based redox regulation (82); Redox homeostasis > ascorbate-based redox regulation (66); Redox homeostasis > tocopherol biosynthesis (21)

Redox homeostasis > controlled reactive oxygen generation (13):
MD15G1222800 MD13G1134500 MD11G1118400 MD03G1106300 MD14G1113700 MD02G1099900 MD16G1145100 MD14G1211700 MD11G1197900 MD11G1161000 MD06G1128500 MD06G1093000 MD03G1177200

Redox homeostasis > enzymatic reactive oxygen scavenging (34):
- MD03G1268500
- MD03G1128900
- MD14G1103200
- MD12G1004800
- MD16G1002100
- MD06G1008700
- MD03G1053000
- MD00G1051500
- MD15G1042100
- MD06G1081300
- MD00G1069800
- MD07G1232200
- MD06G1081500
- MD04G1072900
- MD01G1173700
- MD06G1081600
- MD14G1103300
- MD12G1231600
- MD13G1005800
- MD06G1008600
- MD12G1231900
- MD08G1055100
- MD11G1289300
- MD07G1240700
- MD11G1148200
- MD14G1027000
- MD00G1043500
- MD01G1164700
- MD04G1034400
- MD12G1149900
- MD06G1081400
- MD06G1009000
- MD14G1003300
- MD14G1103400

Redox homeostasis > glutathione-based redox regulation (87):
- MD09G1147300
- MD05G1211100
- MD17G1286500
- MD09G1147400
- MD12G1224500
- MD13G1082200
- MD02G1236000
- MD16G1232900
- MD05G1210200
- MD05G1184400
- MD17G1133800
- MD05G1210000
- MD03G1282700
- MD15G1104100
- MD10G1172200
- MD05G1209700
- MD17G1133700
- MD04G1111400
- MD10G1172100
- MD00G1136300
- MD07G1077100
- MD05G1211300
- MD04G1210100
- MD04G1033800
- MD17G1134200
- MD00G1157300
- MD09G1147000
- MD13G1227600
- MD13G1081900
- MD01G1115000
- MD06G1192100
- MD16G1232800
- MD10G1196800
- MD10G1197100
- MD08G1006600
- MD07G1183200
- MD14G1232100
- MD05G1210700
- MD02G1239500
- MD05G1184300
- MD10G1172300
- MD17G1272100
- MD17G1133600
- MD05G1210600
- MD14G1232200
- MD12G1129400
- MD08G1124700
- MD14G1104000
- MD04G1139500
- MD10G1196900
- MD10G1196300
- MD04G1139400
- MD17G1134300
- MD05G1184200
- MD16G1081100
- MD13G1082000
- MD02G1097600
- MD11G1303600
- MD04G1111700
- MD16G1011600
- MD10G1196500
- MD17G1271700
- MD08G1159700
- MD16G1233100
- MD06G1012200
- MD08G1250500
- MD02G1204200
- MD04G1112000
- MD05G1211000
- MD03G1283000
- MD07G1121100
- MD05G1210400
- MD09G1147100
- MD05G1210100
- MD06G1081000
- MD06G1082500
- MD02G1236100
- MD15G1445700
- MD04G1139600
- MD03G1282900
- MD02G1097700
- MD06G1192000
- MD04G1112100
- MD04G1111600
- MD05G1184600
- MD15G1133600
- MD09G1279700

Redox homeostasis > thiol-based redox regulation (82):
- MD00G1191800
- MD01G1104800
- MD01G1170300
- MD01G1176300
- MD02G1062900
- MD02G1077400
- MD02G1099800
- MD02G1108200
- MD02G1108300
- MD02G1283300
- MD03G1251900
- MD04G1176500
- MD04G1246200
- MD05G1027800
- MD05G1050500
- MD05G1336400
- MD06G1160700
- MD06G1160900
- MD06G1195500
- MD06G1228800
- MD07G1048800
- MD07G1237200
- MD07G1247100
- MD08G1007500
- MD08G1008400
- MD08G1023500
- MD08G1125400
- MD09G1039900
- MD09G1045800
- MD10G1028500
- MD10G1058100
- MD10G1081800
- MD10G1109200
- MD10G1228900
- MD10G1311900
- MD12G1001500
- MD12G1016500
- MD12G1037300
- MD12G1055400
- MD12G1076500
- MD12G1190800
- MD12G1263900
- MD13G1000200
- MD13G1080800
- MD13G1081200
- MD13G1093200
- MD13G1093300
- MD13G1144500
- MD13G1177800
- MD13G1178100
- MD13G1178200
- MD13G1185800
- MD14G1001400
- MD14G1014500
- MD14G1036400
- MD14G1054800
- MD14G1166700
- MD14G1168900
- MD14G1202600
- MD14G1238000
- MD15G1006700
- MD15G1007300
- MD15G1020900
- MD15G1021000
- MD15G1105200
- MD15G1190700
- MD15G1205800
- MD15G1222600
- MD15G1227600
- MD15G1251000
- MD15G1353500
- MD16G1005600
- MD16G1080300
- MD16G1080400
- MD16G1094200
- MD16G1094400
- MD16G1094500
- MD16G1094600
- MD16G1186600
- MD17G1040500
- MD17G1046700
- MD17G1134000

Redox homeostasis > ascorbate-based redox regulation (66):
MD00G1029300, MD00G1048800, MD00G1074000, MD00G1173600, MD01G1053400, MD01G1064800, MD01G1087700, MD01G1087800, MD01G1120300, MD01G1139900, MD01G1200500, MD01G1200600, MD02G1127800, MD03G1073500, MD03G1108200, MD03G1108300, MD03G1195300, MD04G1004900, MD04G1104900, MD04G1224100, MD04G1224200, MD05G1113100, MD05G1120800, MD05G1205200, MD05G1359400,
MD07G1135600, MD07G1141700, MD07G1157900, MD07G1189500, MD07G1204200, MD07G1268400, MD08G1116100, MD09G1030800, MD09G1083000, MD09G1253100, MD09G1264700, MD10G1115600, MD10G1192300, MD10G1334900, MD11G1079500, MD11G1121400, MD11G1211800, MD11G1237900, MD12G1021900, MD12G1091400, MD12G1125600, MD12G1240900, MD13G1016600, MD13G1016700, MD13G1039700,
MD13G1048100, MD14G1018700, MD14G1111300, MD15G1095800, MD15G1125400, MD15G1242900, MD15G1243000, MD15G1345800, MD15G1373900, MD16G1014500, MD16G1014600, MD16G1040600, MD17G1032700, MD17G1073300, MD17G1244800, MD17G1260600

Redox homeostasis > tocopherol biosynthesis (21):
- MD13G1156600
- MD11G1269700
- MD11G1066300
- MD16G1255400
- MD09G1148400
- MD17G1134800
- MD11G1277500
- MD08G1060100
- MD07G1076000
- MD16G1202200
- MD14G1015100
- MD03G1234800
- MD12G1017400
- MD03G1062900
- MD08G1115600
- MD05G1024200
- MD15G1095400
- MD13G1248300
- MD13G1201900
- MD03G1247900
- MD03G1256900
